tRNA modification in Chitinibacter bivalviorum 2T18

Genome GCF_013403565.1 (Betaproteobacteria); 40 of 67 orthologous groups present.

- DusA, tRNA-dihydrouridine synthase (COG0042; EC 1.3.1.91): HQ393_RS04505 (WP_246307952.1, 314 aa), HQ393_RS05755 (WP_179357881.1, 354 aa), HQ393_RS11150 (WP_179355247.1, 336 aa)
  (1) 5,6-dihydrouridine(20) in tRNA + NADP(+) = uridine(20) in tRNA + NADPH + H(+). (2) 5,6-dihydrouridine(20) in tRNA + NAD(+) = uridine(20) in tRNA + NADH + H(+)
- MiaA, tRNA A37 N6-isopentenylltransferase MiaA (COG0324; EC 2.5.1.75): HQ393_RS00825 (WP_179356983.1, 314 aa)
  adenosine(37) in tRNA + dimethylallyl diphosphate = N(6)-dimethylallyladenosine(37) in tRNA + diphosphate
- MiaB, tRNA A37 methylthiotransferase MiaB (COG0621; EC 2.8.4.3): HQ393_RS16645 (WP_179356772.1, 444 aa)
  N(6)-dimethylallyladenosine(37) in tRNA + (sulfur carrier)-SH + AH2 + 2 S-adenosyl-L-methionine = 2-methylsulfanyl-N(6)-dimethylallyladenosine(37) in tRNA + (sulfur carrier)-H + 5'-deoxyadenosine + L-methionine + A + S-adenosyl-L-homocysteine + 2 H(+)
- TsaB, tRNA A37 threonylcarbamoyladenosine modification protein TsaB (COG1214): HQ393_RS01970 (WP_179357196.1, 226 aa)
- TsaC, tRNA A37 threonylcarbamoyladenosine synthetase subunit TsaC/SUA5/YrdC (COG0009; EC 2.7.7.87): HQ393_RS03105 (WP_179357405.1, 207 aa), HQ393_RS03155 (WP_179357415.1, 342 aa)
  L-threonine + hydrogencarbonate + ATP = L-threonylcarbamoyladenylate + diphosphate + H2O
- TsaD, tRNA A37 threonylcarbamoyltransferase TsaD (COG0533; EC 2.3.1.234): HQ393_RS07960 (WP_179358266.1, 341 aa)
  L-threonylcarbamoyladenylate + adenosine(37) in tRNA = N(6)-L-threonylcarbamoyladenosine(37) in tRNA + AMP + H(+)
- TsaE, tRNA A37 threonylcarbamoyladenosine biosynthesis protein TsaE (COG0802): HQ393_RS00850 (WP_179356988.1, 157 aa)
- TcdA, tRNA A37 threonylcarbamoyladenosine dehydratase (COG1179): HQ393_RS05355 (WP_179357807.1, 258 aa)
- TrmB, tRNA G46 N7-methylase TrmB (COG0220; EC 2.1.1.33): HQ393_RS00545 (WP_179356936.1, 245 aa)
  guanosine(46) in tRNA + S-adenosyl-L-methionine = N(7)-methylguanosine(46) in tRNA + S-adenosyl-L-homocysteine
- TrmD, tRNA G37 N-methylase TrmD (COG0336; EC 2.1.1.228): HQ393_RS10740 (WP_179358479.1, 253 aa)
  guanosine(37) in tRNA + S-adenosyl-L-methionine = N(1)-methylguanosine(37) in tRNA + S-adenosyl-L-homocysteine + H(+)
- MnmA, tRNA U34 2-thiouridine synthase MnmA/TrmU, contains the PP-loop ATPase domain (COG0482; EC 2.8.1.13): HQ393_RS00715 (WP_179356963.1, 355 aa)
  S-sulfanyl-L-cysteinyl-[protein] + uridine(34) in tRNA + AH2 + ATP = 2-thiouridine(34) in tRNA + L-cysteinyl-[protein] + A + AMP + diphosphate + H(+)
- MnmC, tRNA U34 5-methylaminomethyl-2-thiouridine-forming methyltransferase MnmC (COG4121; EC 2.1.1.61): HQ393_RS05185 (WP_179357777.1, 636 aa)
  5-aminomethyl-2-thiouridine(34) in tRNA + S-adenosyl-L-methionine = 5-methylaminomethyl-2-thiouridine(34) in tRNA + S-adenosyl-L-homocysteine + H(+)
- MnmE, tRNA U34 5-carboxymethylaminomethyl modifying GTPase MnmE/TrmE (COG0486): HQ393_RS15185 (WP_179356141.1, 448 aa)
- MnmG, tRNA U34 5-carboxymethylaminomethyl modifying enzyme MnmG/GidA (COG0445): HQ393_RS14345 (WP_179355863.1, 637 aa)
- PcnB, tRNA nucleotidyltransferase/poly(A) polymerase (COG0617; EC 2.7.7.72): HQ393_RS09850 (WP_179355040.1, 454 aa), HQ393_RS16280 (WP_179356629.1, 405 aa)
  a tRNA precursor + 2 CTP + ATP = a tRNA with a 3' CCA end + 3 diphosphate
- QueA, S-adenosylmethionine:tRNA-ribosyltransferase-isomerase (queuine synthetase) (COG0809; EC 2.4.99.17): HQ393_RS01885 (WP_179357179.1, 345 aa)
  7-aminomethyl-7-carbaguanosine(34) in tRNA + S-adenosyl-L-methionine = epoxyqueuosine(34) in tRNA + adenine + L-methionine + 2 H(+)
- QueC, 7-cyano-7-deazaguanine synthase (queuosine biosynthesis) (COG0603; EC 6.3.4.20): HQ393_RS12985 (WP_179355582.1, 228 aa)
  7-carboxy-7-carbaguanine + NH4(+) + 2 ATP = 7-cyano-7-carbaguanine + 2 AMP + 2 diphosphate + 2 H(+)
- QueD, 6-pyruvoyl-tetrahydropterin synthase (COG0720; EC 4.1.2.50): HQ393_RS15960 (WP_179356508.1, 199 aa)
  7,8-dihydroneopterin 3'-triphosphate + H2O = 6-carboxy-5,6,7,8-tetrahydropterin + triphosphate + acetaldehyde + 2 H(+)
- QueE, 7-carboxy-7-deazaguanine synthase NrdG/QueE (COG0602; EC:4.3.99.3): HQ393_RS12990 (WP_179355583.1, 214 aa), HQ393_RS16235 (WP_179356614.1, 150 aa)
  6-carboxy-5,6,7,8-tetrahydropterin + H(+) = 7-carboxy-7-carbaguanine + NH4(+)
- QueFC, NADPH-dependent 7-cyano-7-deazaguanine reductase QueF, C-terminal domain (COG0780; EC 1.7.1.13): HQ393_RS04495 (WP_179357653.1, 275 aa)
  7-aminomethyl-7-carbaguanine + 2 NADP(+) = 7-cyano-7-carbaguanine + 2 NADPH + 3 H(+)
- QueG, Epoxyqueuosine reductase QueG (queuosine biosynthesis) (COG1600; EC 1.17.99.6): HQ393_RS00855 (WP_179356989.1, 361 aa)
  epoxyqueuosine(34) in tRNA + AH2 = queuosine(34) in tRNA + A + H2O
- SpoU, tRNA G18 (ribose-2'-O)-methylase SpoU (COG0566; EC 2.1.1.34): HQ393_RS05260 (WP_179358406.1, 250 aa), HQ393_RS06155 (WP_179357956.1, 258 aa)
  guanosine(18) in tRNA + S-adenosyl-L-methionine = 2'-O-methylguanosine(18) in tRNA + S-adenosyl-L-homocysteine + H(+)
- TadA, tRNA(Arg) A34 adenosine deaminase TadA (COG0590; EC 3.5.4.33): HQ393_RS06475 (WP_179358017.1, 417 aa)
  adenosine(34) in tRNA + H2O + H(+) = inosine(34) in tRNA + NH4(+)
- RluF, tRNA(Tyr)-35 pseudouridylate synthase RluF (COG1187): HQ393_RS00705 (WP_179356961.1, 209 aa), HQ393_RS02125 (WP_179357225.1, 402 aa), HQ393_RS03300 (WP_179357443.1, 250 aa), HQ393_RS04040 (WP_179357569.1, 272 aa), HQ393_RS11730 (WP_179355353.1, 255 aa), HQ393_RS12770 (WP_179355542.1, 237 aa)
- Tgt, Queuine/archaeosine tRNA-ribosyltransferase (COG0343; EC 2.4.2.29): HQ393_RS01895 (WP_179357181.1, 370 aa)
  7-aminomethyl-7-carbaguanine + guanosine(34) in tRNA = 7-aminomethyl-7-carbaguanosine(34) in tRNA + guanine
- TilS, tRNA(Ile)-lysidine synthase TilS/MesJ or tRNA-C32 2-thiocytidine synthase TtcA (COG0037; EC 6.3.4.19;EC 2.8.1.-): HQ393_RS02140 (WP_179357227.1, 467 aa), HQ393_RS15425 (WP_179356288.1, 321 aa)
  cytidine(34) in tRNA(Ile2) + L-lysine + ATP = lysidine(34) in tRNA(Ile2) + AMP + diphosphate + H(+)
- Trm4, tRNA-C34 or C48 C5-methylase Trm4/Trm9 (COG0144; EC:2.1.1.229;EC 2.1.1.-): HQ393_RS01510 (WP_179357109.1, 447 aa), HQ393_RS10290 (WP_179355110.1, 428 aa)
  5-(carboxymethyl)uridine(34) in tRNA + S-adenosyl-L-methionine = 5-(2-methoxy-2-oxoethyl)uridine(34) in tRNA + S-adenosyl-L-homocysteine
- Trm7, tRNA-C32/G34 (ribose-2'-O)-methylase Trm7 (COG0293; EC 2.1.1.205): HQ393_RS08965 (WP_179354881.1, 206 aa)
  cytidine(32)/guanosine(34) in tRNA + 2 S-adenosyl-L-methionine = 2'-O-methylcytidine(32)/2'-O-methylguanosine(34) in tRNA + 2 S-adenosyl-L-homocysteine + 2 H(+)
- TrmA, tRNA/tmRNA/rRNA uracil-C5-methylase, TrmA/RlmC/RlmD family (COG2265; EC 2.1.1.35;EC 2.1.1.189;EC 2.1.1.190): HQ393_RS09595 (WP_179354996.1, 436 aa)
  uridine(54) in tRNA + S-adenosyl-L-methionine = 5-methyluridine(54) in tRNA + S-adenosyl-L-homocysteine + H(+); uridine(747) in 23S rRNA + S-adenosyl-L-methionine = 5-methyluridine(747) in 23S rRNA + S-adenosyl-L-homocysteine + H(+); uridine(1939) in 23S rRNA + S-adenosyl-L-methionine = 5-methyluridine(1939) in 23S rRNA + S-adenosyl-L-homocysteine + H(+)
- TrmJ, tRNA-C32,U32 (ribose-2'-O)-methylase TrmJ or a related methyltransferase (COG0565; EC 2.1.1.200): HQ393_RS05425 (WP_179357821.1, 260 aa)
  (1) cytidine(32) in tRNA + S-adenosyl-L-methionine = 2'-O-methylcytidine(32) in tRNA + S-adenosyl-L-homocysteine + H(+). (2) uridine(32) in tRNA + S-adenosyl-L-methionine = 2'-O-methyluridine(32) in tRNA + S-adenosyl-L-homocysteine + H(+)
- Dcm, tRNA-C38 C5-methylase DNMT2/TRDMT1 (COG0270; EC 2.1.1.204): HQ393_RS05105 (WP_218871299.1, 242 aa)
  cytidine(38) in tRNA + S-adenosyl-L-methionine = 5-methylcytidine(38) in tRNA + S-adenosyl-L-homocysteine + H(+)
- CmoM, tRNA-U34 5-carboxymethoxyuridine methylase CmoM (COG2227; EC:2.1.1.-): HQ393_RS03475 (WP_179357474.1, 409 aa), HQ393_RS05500 (WP_179357835.1, 228 aa), HQ393_RS05750 (WP_179357880.1, 207 aa), HQ393_RS06825 (WP_218871316.1, 239 aa), HQ393_RS11840 (WP_179355371.1, 221 aa), HQ393_RS16345 (WP_218871228.1, 212 aa)
- TapT, tRNA-U47 aminocarboxypropyltransferase TapT (COG1187; EC:2.5.1.25): HQ393_RS00705 (WP_179356961.1, 209 aa), HQ393_RS02125 (WP_179357225.1, 402 aa), HQ393_RS03300 (WP_179357443.1, 250 aa), HQ393_RS04040 (WP_179357569.1, 272 aa), HQ393_RS11730 (WP_179355353.1, 255 aa), HQ393_RS12770 (WP_179355542.1, 237 aa)
  a uridine in tRNA + S-adenosyl-L-methionine = a 3-[(3S)-3-amino-3-carboxypropyl]uridine in tRNA + S-methyl-5'-thioadenosine + H(+)
- TrmL, tRNA(Leu) C34 or U34 (ribose-2'-O)-methylase TrmL, contains SPOUT domain (COG0219; EC 2.1.1.207): HQ393_RS02645 (WP_179357319.1, 155 aa)
  (1) cytidine(34) in tRNA + S-adenosyl-L-methionine = 2'-O-methylcytidine(34) in tRNA + S-adenosyl-L-homocysteine + H(+). (2) 5-carboxymethylaminomethyluridine(34) in tRNA(Leu) + S-adenosyl-L-methionine = 5-carboxymethylaminomethyl-2'-O-methyluridine(34) in tRNA(Leu) + S-adenosyl-L-homocysteine + H(+)
- TrmO, tRNA (Thr-GGU) A37 N6-methylase (COG1720; EC 2.1.1.-): HQ393_RS09430 (WP_179354966.1, 238 aa)
- TrmR, tRNA 5-hydroxyU34 O-methylase TrmR/YrrM (COG4122; EC 2.1.1.-): HQ393_RS13170 (WP_246307892.1, 205 aa)
- Trm14, tRNA-G6 N2-methylase Trm14 (COG0116; EC 2.1.1.256): HQ393_RS10695 (WP_179355176.1, 386 aa)
  guanosine(6) in tRNA + S-adenosyl-L-methionine = N(2)-methylguanosine(6) in tRNA + S-adenosyl-L-homocysteine + H(+)
- TruA, tRNA-U38,U39,U40 pseudouridine synthase TruA (COG0101; EC 5.4.99.12): HQ393_RS05310 (WP_179357799.1, 263 aa)
  uridine(38/39/40) in tRNA = pseudouridine(38/39/40) in tRNA
- TruB, tRNA-U55 pseudouridine synthase TruB (COG0130; EC 5.4.99.25): HQ393_RS05380 (WP_179357812.1, 305 aa)
  uridine(55) in tRNA = pseudouridine(55) in tRNA
- Tyw1, Wyosine [tRNA(Phe)-imidazoG37] synthetase (COG0731; EC 4.1.3.44): HQ393_RS03670 (WP_179357505.1, 285 aa)
  N(1)-methylguanosine(37) in tRNA(Phe) + pyruvate + S-adenosyl-L-methionine = 4-demethylwyosine(37) in tRNA(Phe) + 5'-deoxyadenosine + L-methionine + CO2 + H2O
Not found in this genome: MiaE (COG4445), Bud32 (COG3642), Pcc1 (COG2892), Trm11 (COG1041), CCA1 (COG1746), Cgi121 (COG1617), Gcd14 (COG2519), Pus10 (COG1258), SEN2 (COG1676), SelU (COG2603), Tan1 (COG1818), Thg1 (COG4021), TiaS (COG1571), TmcA (COG1444), TmcAL (COG1323), Trl1 (COG5324), Trm5 (COG2520), TrmFO (COG1206), CmoB (COG0500), TrmK (COG2384), TrmN6 (COG4123), TrmY (COG1901), Trm1 (COG1867), Trm10 (COG2419), TruD (COG0585), Tyw3 (COG1590),  (COG2117)
